# Phytohormone action > ethylene > perception and signal transduction > signal transducer EIN2 kinase (CTR1)

Organism: Erigeron canadensis
Source: MapMan bin assignment (PLAZA 5.0)

Genes assigned to this bin (1):
- ECA238G4126

Identifier: 11.5.2.5
Parent bin: Phytohormone action > ethylene > perception and signal transduction
